Virion - Rotavirus - Chrysemys picta (western painted turtle)
KEGG pathway cpic03271
Organism: Chrysemys picta (western painted turtle) (Eukaryotes > Animals > Reptiles > Testudines)
Projected from a reference pathway through KEGG orthologs, so not all of it need apply to this organism.
Class: Genetic Information Processing > Information processing in viruses

[Genes]
- ITGB1 (101948025): integrin beta-1 isoform X1 [K05719]
- ITGA2 (101948248): integrin alpha-2 isoform X1 [K06481]
